A KEGG organism pathway
Organism: Pseudoxanthomonas winnipegensis (Prokaryotes > Bacteria > other Gammaproteobacteria > Pseudoxanthomonas)
Genes are placed on KEGG's reference pathway by orthology. The organism may not use every step.

Reaction sequence 1 (genes listed for only part of it)
Step 1: Chorismate <=> 4-Hydroxybenzoate. 4-Hydroxybenzoate + Pyruvate <=> Chorismate (R01302, EC 4.1.3.40). Catalysed by chorismate lyase / 3-hydroxybenzoate synthase: MWN52_17665.
Step 2: 4-Hydroxybenzoate + all-trans-Polyprenyl diphosphate => 4-Hydroxy-3-polyprenylbenzoate. all-trans-Polyprenyl diphosphate + 4-Hydroxybenzoate <=> 4-Hydroxy-3-polyprenylbenzoate + Diphosphate (R05000, EC 2.5.1.39). Catalysed by 4-hydroxybenzoate polyprenyltransferase: ubiA (MWN52_01305).
Step 3: 4-Hydroxy-3-polyprenylbenzoate => 2-Polyprenylphenol. 2-Polyprenylphenol + CO2 <=> 4-Hydroxy-3-polyprenylbenzoate (R04985, EC 4.1.1.98). Catalysed by flavin prenyltransferase: MWN52_02935.
Step 4: 2-Polyprenylphenol => 2-Polyprenyl-6-hydroxyphenol. Reaction R08768. No gene is listed for this step.
Step 5: 2-Polyprenyl-6-hydroxyphenol => 2-Polyprenyl-6-methoxyphenol. 2-Polyprenyl-6-hydroxyphenol + S-Adenosyl-L-methionine <=> 2-Polyprenyl-6-methoxyphenol + S-Adenosyl-L-homocysteine (R08769, EC 2.1.1.222). Catalysed by 2-polyprenyl-6-hydroxyphenyl methylase / 3-demethylubiquinone-9 3-methyltransferase: ubiG (MWN52_10620).
Step 6: 2-Polyprenyl-6-methoxyphenol => 2-Methoxy-6-all-trans-polyprenyl-1,4-benzoquinol. 2-Polyprenyl-6-methoxyphenol + Oxygen <=> 2-Methoxy-6-all-trans-polyprenyl-1,4-benzoquinol + H2O (R12658, EC 1.14.13.-). Catalysed by 2-octaprenyl-6-methoxyphenol hydroxylase: ubiH (MWN52_07045).
Step 7: 2-Methoxy-6-all-trans-polyprenyl-1,4-benzoquinol => 5-Methoxy-2-methyl-3-(all-trans-polyprenyl)benzene-1,4-diol. S-Adenosyl-L-methionine + 2-Methoxy-6-all-trans-polyprenyl-1,4-benzoquinol <=> S-Adenosyl-L-homocysteine + 5-Methoxy-2-methyl-3-(all-trans-polyprenyl)benzene-1,4-diol (R09737, EC 2.1.1.201). Catalysed by demethylmenaquinone methyltransferase / 2-methoxy-6-polyprenyl-1,4-benzoquinol methylase: ubiE (MWN52_03500).
Step 8: 5-Methoxy-2-methyl-3-(all-trans-polyprenyl)benzene-1,4-diol => 3-Demethylubiquinol. 5-Methoxy-2-methyl-3-(all-trans-polyprenyl)benzene-1,4-diol + Reduced acceptor + Oxygen <=> 3-Demethylubiquinol + Acceptor + H2O (R12067, EC 1.14.99.60). Catalysed by 3-demethoxyubiquinol 3-hydroxylase: MWN52_07050; 3-demethoxyubiquinol 3-hydroxylase: coq7 (MWN52_02745).
Step 9: 3-Demethylubiquinol => Ubiquinol. S-Adenosyl-L-methionine + 3-Demethylubiquinol <=> S-Adenosyl-L-homocysteine + Ubiquinol (R12657, EC 2.1.1.64). Catalysed by 2-polyprenyl-6-hydroxyphenyl methylase / 3-demethylubiquinone-9 3-methyltransferase: ubiG.

Further reactions
1,4-Dihydroxy-2-naphthoyl-CoA => 1,4-Dihydroxy-2-naphthoate. 1,4-Dihydroxy-2-naphthoyl-CoA + H2O <=> 1,4-Dihydroxy-2-naphthoate + CoA (R07262, EC 3.1.2.28). Catalysed by 1,4-dihydroxy-2-naphthoyl-CoA hydrolase: MWN52_18580.
Demethylmenaquinol => Menaquinol. Demethylmenaquinol + S-Adenosyl-L-methionine <=> Menaquinol + S-Adenosyl-L-homocysteine (R09736, EC 2.1.1.163). Catalysed by demethylmenaquinone methyltransferase / 2-methoxy-6-polyprenyl-1,4-benzoquinol methylase: ubiE.
Phylloquinone => Phylloquinol. Phylloquinone + NADH + H+ <=> Phylloquinol + NAD+ (R03816, EC 1.6.5.2). Catalysed by NAD(P)H dehydrogenase (quinone): wrbA (MWN52_05120), wrbA (MWN52_08525).
Links 2-Polyprenyl-3-methyl-6-methoxy-1,4-benzoquinone and 2-Polyprenyl-3-methyl-5-hydroxy-6-methoxy-1,4-benzoquinone. 2-Polyprenyl-3-methyl-6-methoxy-1,4-benzoquinone + Reduced acceptor + Oxygen <=> 2-Polyprenyl-3-methyl-5-hydroxy-6-methoxy-1,4-benzoquinone + Acceptor + H2O (R08775, EC 1.14.13.-). Catalysed by 3-demethoxyubiquinol 3-hydroxylase: MWN52_07050; 3-demethoxyubiquinol 3-hydroxylase: coq7.
Menaquinone => Menaquinol. Menaquinone + H+ + NADH <=> Menaquinol + NAD+ (R02964, EC 1.6.5.2). Catalysed by NAD(P)H dehydrogenase (quinone): wrbA.
3-(4-Hydroxyphenyl)pyruvate => Homogentisate. 3-(4-Hydroxyphenyl)pyruvate + Oxygen <=> Homogentisate + CO2 (R02521, EC 1.13.11.27). Catalysed by 4-hydroxyphenylpyruvate dioxygenase: hppD (MWN52_16705).
2-Polyprenyl-6-methoxyphenol + Oxygen <=> 2-Polyprenyl-6-methoxy-1,4-benzoquinone + H2O (R08773, EC 1.14.13.-). Catalysed by 2-octaprenyl-6-methoxyphenol hydroxylase: ubiH.
2-Polyprenyl-6-methoxy-1,4-benzoquinone + S-Adenosyl-L-methionine <=> 2-Polyprenyl-3-methyl-6-methoxy-1,4-benzoquinone + S-Adenosyl-L-homocysteine (R08774). Catalysed by demethylmenaquinone methyltransferase / 2-methoxy-6-polyprenyl-1,4-benzoquinol methylase: ubiE.

The pathway described above: Ubiquinone and other terpenoid-quinone biosynthesis - Pseudoxanthomonas winnipegensis
KEGG pathway pwi00130
Class: Metabolism > Metabolism of cofactors and vitamins
